A KEGG organism pathway
Organism: Mycolicibacterium alvei (Prokaryotes > Bacteria > Actinomycetota > Mycolicibacterium)
The steps and any description are KEGG's general ones. This genome's genes are matched to them by orthology.
Only part of this genome's gene assignments is listed here.

[Genes]
- mraY (MALV_03260): phospho-N-acetylmuramoyl-pentapeptide-transferase [K01000; EC 2.7.8.13]
- alr (MALV_23170): alanine racemase [K01775; EC 5.1.1.1]
- ddl (MALV_15610): D-alanine--D-alanine ligase [K01921; EC 6.3.2.4]
- murF (MALV_03250): UDP-N-acetylmuramoyl-tripeptide--D-alanyl-D-alanine ligase [K01929; EC 6.3.2.10]
- murG (MALV_03290): UDP-N-acetylglucosamine--N-acetylmuramyl-(pentapeptide) pyrophosphoryl-undecaprenol N-acetylglucosamine transferase [K02563; EC 2.4.1.227]
- MALV_19160: D-alanyl-D-alanine carboxypeptidase [K07260; EC 3.4.17.14]
- vanX (MALV_43390): D-alanyl-D-alanine dipeptidase [K08641; EC 3.4.13.22]

This pathway is Vancomycin resistance - Mycolicibacterium alvei.
KEGG pathway malv01502
Class: Human Diseases > Drug resistance: antimicrobial
